L-histidine biosynthesis in Sutterella wadsworthensis HGA0223

Class: Amino-acid biosynthesis. Proteins placed by automatic annotation (unreviewed entries).

Sub-pathway: L-histidine from 5-phospho-alpha-D-ribose 1-diphosphate
Step 1 of 9: ATP phosphoribosyltransferase (EC 2.4.2.17). Genes: hisG (HMPREF1476_00817, S3C186)
  1-(5-phospho-beta-D-ribosyl)-ATP + diphosphate = 5-phospho-alpha-D-ribose 1-diphosphate + ATP [RHEA:18473]
Step 3 of 9: phosphoribosyl-AMP cyclohydrolase (EC 3.5.4.19); phosphoribosyl-ATP diphosphatase (EC 3.6.1.31). Genes: hisI (HMPREF1476_00810, S3BL09)
  1-(5-phospho-beta-D-ribosyl)-5'-AMP + H2O = 1-(5-phospho-beta-D-ribosyl)-5-[(5-phospho-beta-D-ribosylamino)methylideneamino]imidazole-4-carboxamide [RHEA:20049]
  1-(5-phospho-beta-D-ribosyl)-ATP + H2O = 1-(5-phospho-beta-D-ribosyl)-5'-AMP + diphosphate + H(+) [RHEA:22828]
Step 4 of 9: 1-(5-phosphoribosyl)-5-[(5-phosphoribosylamino)methylideneamino]imidazole-4-carboxamide isomerase (EC 5.3.1.16). Genes: hisA (HMPREF1476_00812, S3C181)
  1-(5-phospho-beta-D-ribosyl)-5-[(5-phospho-beta-D-ribosylamino)methylideneamino]imidazole-4-carboxamide = 5-[(5-phospho-1-deoxy-D-ribulos-1-ylimino)methylamino]-1-(5-phospho-beta-D-ribosyl)imidazole-4-carboxamide [RHEA:15469]
Step 5 of 9: imidazole glycerol-phosphate synthase (EC 4.3.2.10). Genes: hisF (HMPREF1476_00811, S3BI59)
  5-[(5-phospho-1-deoxy-D-ribulos-1-ylimino)methylamino]-1-(5-phospho-beta-D-ribosyl)imidazole-4-carboxamide + L-glutamine = D-erythro-1-(imidazol-4-yl)glycerol 3-phosphate + 5-amino-1-(5-phospho-beta-D-ribosyl)imidazole-4-carboxamide + L-glutamate + H(+) [RHEA:24793]
Step 5 of 9: imidazole glycerol-phosphate synthase (EC 4.3.2.10); glutaminase (EC 3.5.1.2). Genes: hisH (HMPREF1476_00813, S3BFI1)
  5-[(5-phospho-1-deoxy-D-ribulos-1-ylimino)methylamino]-1-(5-phospho-beta-D-ribosyl)imidazole-4-carboxamide + L-glutamine = D-erythro-1-(imidazol-4-yl)glycerol 3-phosphate + 5-amino-1-(5-phospho-beta-D-ribosyl)imidazole-4-carboxamide + L-glutamate + H(+) [RHEA:24793]
  L-glutamine + H2O = L-glutamate + NH4(+) [RHEA:15889]
Step 6 of 9: imidazoleglycerol-phosphate dehydratase (EC 4.2.1.19); histidinol-phosphatase (EC 3.1.3.15). Genes: hisB (HMPREF1476_00814, S3CHR5)
  D-erythro-1-(imidazol-4-yl)glycerol 3-phosphate = 3-(imidazol-4-yl)-2-oxopropyl phosphate + H2O [RHEA:11040]
  L-histidinol phosphate + H2O = L-histidinol + phosphate [RHEA:14465]
Step 7 of 9: histidinol-phosphate transaminase (EC 2.6.1.9). Genes: hisC (HMPREF1476_00815, S3BL15)
  L-histidinol phosphate + 2-oxoglutarate = 3-(imidazol-4-yl)-2-oxopropyl phosphate + L-glutamate [RHEA:23744]
Step 9 of 9: histidinol dehydrogenase (EC 1.1.1.23). Genes: hisD (HMPREF1476_00816, S3BI66)
  L-histidinol + 2 NAD(+) + H2O = L-histidine + 2 NADH + 3 H(+) [RHEA:20641]
